# Arachidonic acid metabolism - Fusarium poae
KEGG pathway fpoa00590
Organism: Fusarium poae (Eukaryotes > Fungi > Ascomycetes > Sordariomycetes)
Genes are placed on KEGG's reference pathway by orthology. The organism may not use every step.
Class: Metabolism > Lipid metabolism

Reactions:
- Phosphatidylcholine <=> Arachidonate. Phosphatidylcholine + H2O <=> 1-Acyl-sn-glycero-3-phosphocholine + Arachidonate (R01317, EC 3.1.1.4). Catalysed by TAG lipase / steryl ester hydrolase / phospholipase A2 / LPA acyltransferase: FPOAC1_011349; cytosolic phospholipase A2: FPOAC1_002095, FPOAC1_005525.
- Leukotriene A4 => Leukotriene B4. Leukotriene A4 + H2O <=> Leukotriene B4 (R03057, EC 3.3.2.6). Catalysed by leukotriene-A4 hydrolase: FPOAC1_003280.
